Organism: Thermococcus pacificus. Proteins placed by automatic annotation (unreviewed entries).

Member: tRNA-guanine(15) transglycosylase (EC 2.4.2.48). Genes: tgtA (A3L08_07040, A0A218P8K5)
  guanosine(15) in tRNA + 7-cyano-7-carbaguanine = 7-cyano-7-carbaguanosine(15) in tRNA + guanine [RHEA:43164]
Other members. Genes: A3L08_01440 (A0A218P5K9)

Pathway: archaeosine-tRNA biosynthesis (trna modification) in Thermococcus pacificus.
